A KEGG organism pathway
Organism: Planococcus donghaensis (Prokaryotes > Bacteria > Bacilli > Planococcus)
Derived from the reference map by orthology, which does not show that the pathway is active here.

## Genes
- BCM40_10495: tRNA-Met [K14230]
- BCM40_10505: tRNA-Met [K14230]
- BCM40_10510: tRNA-Met [K14230]
- BCM40_11520: tRNA-Met [K14230]
- BCM40_13475: tRNA-Met [K14230]
- BCM40_15810: tRNA-Met [K14230]
- BCM40_09145: molecular chaperone DnaK [K04043]
- BCM40_13375: chaperonin GroL [K04077; EC 5.6.1.7]

Name of this pathway: Integrated stress response (ISR) signaling pathway - Planococcus donghaensis
KEGG pathway pdg04156
Class: Cellular Processes > Cell growth and death
